# Lipid metabolism > phytosterol biosynthesis > phytosterol esterification

Organism: Cenchrus purpureus
Source: MapMan bin assignment (PLAZA 5.0)

Lipid metabolism > phytosterol biosynthesis > phytosterol esterification > phospholipid:sterol acyltransferase (3):
GWHGAORA061245, GWHGAORA025729, GWHGAORA025771

Lipid metabolism > phytosterol biosynthesis > phytosterol esterification > acyl-CoA:cholesterol acyltransferase (23):
- GWHGAORA001459
- GWHGAORA012224
- GWHGAORA012590
- GWHGAORA012603
- GWHGAORA012604
- GWHGAORA022540
- GWHGAORA022541
- GWHGAORA022559
- GWHGAORA022560
- GWHGAORA022680
- GWHGAORA023818
- GWHGAORA024473
- GWHGAORA027900
- GWHGAORA029283
- GWHGAORA029754
- GWHGAORA029755
- GWHGAORA032238
- GWHGAORA044133
- GWHGAORA053452
- GWHGAORA057187
- GWHGAORA061257
- GWHGAORA061932
- GWHGAORA062082

Identifier: 5.5.4
Parent bin: Lipid metabolism > phytosterol biosynthesis
Child terms with annotated genes: Lipid metabolism > phytosterol biosynthesis > phytosterol esterification > phospholipid:sterol acyltransferase (3); Lipid metabolism > phytosterol biosynthesis > phytosterol esterification > acyl-CoA:cholesterol acyltransferase (23)
